Organism: Pseudomonas jinjuensis. Proteins placed by automatic annotation (unreviewed entries).

Sub-pathway: 2-oxobutanoate from L-threonine
Step 1 of 1: threonine ammonia-lyase (EC 4.3.1.19). Genes: ilvA (SAMN05216193_112137, A0A1H0KDJ8)
  L-threonine = 2-oxobutanoate + NH4(+) [RHEA:22108]

Sub-pathway: L-isoleucine from 2-oxobutanoate
Step 1 of 4: acetolactate synthase (EC 2.2.1.6). Genes: SAMN05216193_107302 (A0A1H0GQZ9), SAMN05216193_107301 (A0A1H0GR30)
  2 pyruvate + H(+) = (2S)-2-acetolactate + CO2 [RHEA:25249]
Step 2 of 4: ketol-acid reductoisomerase (NADP(+)) (EC 1.1.1.86); ketol-acid reductoisomerase [NAD(P)(+)] (EC 1.1.1.383). Genes: ilvC (SAMN05216193_107303, A0A1H0GRB5)
  (2R)-2,3-dihydroxy-3-methylbutanoate + NADP(+) = (2S)-2-acetolactate + NADPH + H(+) [RHEA:22068]
  (2R,3R)-2,3-dihydroxy-3-methylpentanoate + NADP(+) = (S)-2-ethyl-2-hydroxy-3-oxobutanoate + NADPH + H(+) [RHEA:13493]
Step 3 of 4: dihydroxy-acid dehydratase (EC 4.2.1.9). Genes: ilvD (SAMN05216193_11285, A0A1H0K8H8)
  (2R)-2,3-dihydroxy-3-methylbutanoate = 3-methyl-2-oxobutanoate + H2O [RHEA:24809]
  (2R,3R)-2,3-dihydroxy-3-methylpentanoate = (S)-3-methyl-2-oxopentanoate + H2O [RHEA:27694]
Step 4 of 4: branched-chain-amino-acid transaminase (EC 2.6.1.42). Genes: SAMN05216193_10761 (A0A1H0G5C4)
  L-isoleucine + 2-oxoglutarate = (S)-3-methyl-2-oxopentanoate + L-glutamate [RHEA:24801]
  L-leucine + 2-oxoglutarate = 4-methyl-2-oxopentanoate + L-glutamate [RHEA:18321]
  L-valine + 2-oxoglutarate = 3-methyl-2-oxobutanoate + L-glutamate [RHEA:24813]
Step 4 of 4: branched-chain-amino-acid transaminase (EC 2.6.1.42). Genes: ilvE (SAMN05216193_1174, A0A1H0MYT6)
  L-valine + 2-oxoglutarate = 3-methyl-2-oxobutanoate + L-glutamate [RHEA:24813]
  L-leucine + 2-oxoglutarate = 4-methyl-2-oxopentanoate + L-glutamate [RHEA:18321]
  L-isoleucine + 2-oxoglutarate = (S)-3-methyl-2-oxopentanoate + L-glutamate [RHEA:24801]

Pathway: L-isoleucine biosynthesis (amino-acid biosynthesis) in Pseudomonas jinjuensis.
